Peptidoglycan biosynthesis in Mesorhizobium hungaricum

Class: Cell wall biogenesis. Proteins placed by automatic annotation (unreviewed entries).

Member: D-alanine--D-alanine ligase (EC 6.3.2.4). Genes: ddl (QV13_09065, A0A1C2DYL2)
  2 D-alanine + ATP = D-alanyl-D-alanine + ADP + phosphate + H(+) [RHEA:11224]
Member: UDP-N-acetylmuramate dehydrogenase (EC 1.3.1.98). Genes: murB (QV13_09095, A0A1C2DYD0)
  UDP-N-acetyl-alpha-D-muramate + NADP(+) = UDP-N-acetyl-3-O-(1-carboxyvinyl)-alpha-D-glucosamine + NADPH + H(+) [RHEA:12248]
Member: glutamate racemase (EC 5.1.1.3). Genes: murI (QV13_19040, A0A1C2DIF9)
  L-glutamate = D-glutamate [RHEA:12813]
Member: UDP-N-acetylmuramoyl-L-alanine--D-glutamate ligase (EC 6.3.2.9). Genes: murD (QV13_09115, A0A1C2DYE2)
  UDP-N-acetyl-alpha-D-muramoyl-L-alanine + D-glutamate + ATP = UDP-N-acetyl-alpha-D-muramoyl-L-alanyl-D-glutamate + ADP + phosphate + H(+) [RHEA:16429]
Member: UDP-N-acetylglucosamine 1-carboxyvinyltransferase (EC 2.5.1.7). Genes: murA (QV13_22490, A0A1C2DCB4), murA (QV13_19905, A0A1C2DIW1)
  phosphoenolpyruvate + UDP-N-acetyl-alpha-D-glucosamine = UDP-N-acetyl-3-O-(1-carboxyvinyl)-alpha-D-glucosamine + phosphate [RHEA:18681]
Member: UDP-N-acetylmuramate--L-alanine ligase (EC 6.3.2.8). Genes: murC (QV13_09100, A0A1C2DYD4)
  UDP-N-acetyl-alpha-D-muramate + L-alanine + ATP = UDP-N-acetyl-alpha-D-muramoyl-L-alanine + ADP + phosphate + H(+) [RHEA:23372]
Member: UDP-N-acetylmuramoyl-L-alanyl-D-glutamate--2,6-diaminopimelate ligase (EC 6.3.2.13). Genes: murE (QV13_09130, A0A1C2DYE0)
  UDP-N-acetyl-alpha-D-muramoyl-L-alanyl-D-glutamate + meso-2,6-diaminopimelate + ATP = UDP-N-acetyl-alpha-D-muramoyl-L-alanyl-gamma-D-glutamyl-meso-2,6-diaminopimelate + ADP + phosphate + H(+) [RHEA:23676]
Member: peptidoglycan glycosyltransferase (EC 2.4.99.28). Genes: mtgA (QV13_29160, A0A1C2DFP0), QV13_18210 (A0A1C2DI60), QV13_20230 (A0A1C2DJ07), QV13_09545 (A0A1C2DYK9), QV13_05845 (A0A1C2E526)
  [GlcNAc-(1->4)-Mur2Ac(oyl-L-Ala-gamma-D-Glu-L-Lys-D-Ala-D-Ala)](n)-di-trans,octa-cis-undecaprenyl diphosphate + beta-D-GlcNAc-(1->4)-Mur2Ac(oyl-L-Ala-gamma-D-Glu-L-Lys-D-Ala-D-Ala)-di-trans,octa-cis-undecaprenyl diphosphate = [GlcNAc-(1->4)-Mur2Ac(oyl-L-Ala-gamma-D-Glu-L-Lys-D-Ala-D-Ala)](n+1)-di-trans,octa-cis-undecaprenyl diphosphate + di-trans,octa-cis-undecaprenyl diphosphate + H(+) [RHEA:23708]
Member: UDP-N-acetylmuramoyl-tripeptide--D-alanyl-D-alanine ligase (EC 6.3.2.10). Genes: murF (QV13_09125, A0A1C2DYN6)
  D-alanyl-D-alanine + UDP-N-acetyl-alpha-D-muramoyl-L-alanyl-gamma-D-glutamyl-meso-2,6-diaminopimelate + ATP = UDP-N-acetyl-alpha-D-muramoyl-L-alanyl-gamma-D-glutamyl-meso-2,6-diaminopimeloyl-D-alanyl-D-alanine + ADP + phosphate + H(+) [RHEA:28374]
Member: phospho-N-acetylmuramoyl-pentapeptide-transferase (EC 2.7.8.13). Genes: mraY (QV13_09120, A0A1C2DYM2)
  UDP-N-acetyl-alpha-D-muramoyl-L-alanyl-gamma-D-glutamyl-meso-2,6-diaminopimeloyl-D-alanyl-D-alanine + di-trans,octa-cis-undecaprenyl phosphate = di-trans,octa-cis-undecaprenyl diphospho-N-acetyl-alpha-D-muramoyl-L-alanyl-D-glutamyl-meso-2,6-diaminopimeloyl-D-alanyl-D-alanine + UMP [RHEA:28386]
Member: undecaprenyldiphospho-muramoylpentapeptide beta-N-acetylglucosaminyltransferase (EC 2.4.1.227). Genes: murG (QV13_09105, A0A1C2DYF1)
  di-trans,octa-cis-undecaprenyl diphospho-N-acetyl-alpha-D-muramoyl-L-alanyl-D-glutamyl-meso-2,6-diaminopimeloyl-D-alanyl-D-alanine + UDP-N-acetyl-alpha-D-glucosamine = di-trans,octa-cis-undecaprenyl diphospho-[N-acetyl-alpha-D-glucosaminyl-(1->4)]-N-acetyl-alpha-D-muramoyl-L-alanyl-D-glutamyl-meso-2,6-diaminopimeloyl-D-alanyl-D-alanine + UDP + H(+) [RHEA:31227]
Other members. Genes: murJ (QV13_26260, A0A1C2DE56), QV13_28740 (A0A1C2DFD2), QV13_26300 (A0A1C2DG84), QV13_29845 (A0A1C2DGI3), QV13_20320 (A0A1C2DJ21), QV13_15490 (A0A1C2DN98), QV13_15780 (A0A1C2DNG1), QV13_16030 (A0A1C2DNK2), QV13_12240 (A0A1C2DRZ4), QV13_13705 (A0A1C2DT10), QV13_14010 (A0A1C2DT50), QV13_08155 (A0A1C2E164), QV13_08930 (A0A1C2E1B5), QV13_01825 (A0A1C2EBQ6)
